Diabetic Cystopathy
Mus musculus, Rat Genome Database disease ontology annotations

Identifier: DOID:9004953
Synonyms: diabetic bladder; diabetic bladder dysfunction
Parent terms: is a bladder disease; is a Diabetes Complications
Evidence codes: ISO sequence orthology

Genes annotated directly (3):
- Aifm1 (apoptosis-inducing factor, mitochondrion-associated 1): ISO PMID:20879002
- Bad (BCL2-associated agonist of cell death): treatment, ISO PMID:23129268
- Casp12 (caspase 12): ISO PMID:26370333
